S-adenosylmethioninamine biosynthesis in Anopheles epiroticus

Class: Amine and polyamine biosynthesis. Proteins placed by automatic annotation (unreviewed entries).

Sub-pathway: S-adenosylmethioninamine from S-adenosyl-L-methionine
Step 1 of 1: adenosylmethionine decarboxylase (EC 4.1.1.50). Genes: AEPI004023 (A0A182PAR8)
  S-adenosyl-L-methionine + H(+) = S-adenosyl 3-(methylsulfanyl)propylamine + CO2 [RHEA:15981]

Not placed at a step:
Other members. Genes: AEPI004024 (A0A182PAR9)
